# Fructose and mannose metabolism - Auricularia subglabra
KEGG pathway adl00051
Organism: Auricularia subglabra (Eukaryotes > Fungi > Basidiomycetes > Agaricomycetes)
The steps and any description are KEGG's general ones. This genome's genes are matched to them by orthology.
Class: Metabolism > Carbohydrate metabolism

[GDP-Man biosynthesis, Man => GDP-Man (module M01015, complete in this genome)]
1. D-Mannose => D-Mannose 6-phosphate. ATP + D-Mannose <=> ADP + D-Mannose 6-phosphate (R01326, EC 2.7.1.1). Catalysed by hexokinase: AURDEDRAFT_110610, AURDEDRAFT_90981.
2. D-Mannose 6-phosphate <=> D-Mannose 1-phosphate (R01818, EC 5.4.2.8). Catalysed by phosphomannomutase: AURDEDRAFT_113270, AURDEDRAFT_86418.
3. D-Mannose 1-phosphate => GDP-mannose. GTP + D-Mannose 1-phosphate <=> Diphosphate + GDP-mannose (R00885, EC 2.7.7.13). Catalysed by mannose-1-phosphate guanylyltransferase: AURDEDRAFT_111588.

[Further reactions]
D-Fructose 6-phosphate <=> D-Mannose 6-phosphate. D-Mannose 6-phosphate <=> D-Fructose 6-phosphate (R00772, EC 5.3.1.8). Catalysed by mannose-6-phosphate isomerase: AURDEDRAFT_117358.
GDP-mannose => GDP-4-dehydro-6-deoxy-D-mannose. GDP-mannose <=> GDP-4-dehydro-6-deoxy-D-mannose + H2O (R00888, EC 4.2.1.47). Catalysed by GDPmannose 4,6-dehydratase: AURDEDRAFT_111547.
D-Fructose => D-Fructose 6-phosphate. ATP + D-Fructose <=> ADP + D-Fructose 6-phosphate (R00760, EC 2.7.1.1). Catalysed by hexokinase: AURDEDRAFT_110610, AURDEDRAFT_90981.
D-Fructose 6-phosphate => D-Fructose 1,6-bisphosphate. ATP + D-Fructose 6-phosphate <=> ADP + D-Fructose 1,6-bisphosphate (R00756, EC 2.7.1.11). Catalysed by 6-phosphofructokinase 1: AURDEDRAFT_112756, AURDEDRAFT_113448.
D-Fructose 1,6-bisphosphate => D-Fructose 6-phosphate. D-Fructose 1,6-bisphosphate + H2O <=> D-Fructose 6-phosphate + Orthophosphate (R00762, EC 3.1.3.11). Catalysed by fructose-1,6-bisphosphatase I: AURDEDRAFT_53932, AURDEDRAFT_88250.
D-Fructose 1,6-bisphosphate <=> D-Glyceraldehyde 3-phosphate. D-Fructose 1,6-bisphosphate <=> Glycerone phosphate + D-Glyceraldehyde 3-phosphate (R01068, EC 4.1.2.13). Catalysed by fructose-bisphosphate aldolase, class II: AURDEDRAFT_112497.
D-Glyceraldehyde 3-phosphate <=> Glycerone phosphate (R01015, EC 5.3.1.1). Catalysed by triosephosphate isomerase (TIM): AURDEDRAFT_115942.
beta-D-Fructose 2,6-bisphosphate => D-Fructose 6-phosphate. beta-D-Fructose 2,6-bisphosphate + H2O <=> D-Fructose 6-phosphate + Orthophosphate (R00763, EC 3.1.3.46). Catalysed by 6-phosphofructo-2-kinase / fructose-2,6-biphosphatase 2: AURDEDRAFT_180897; 6-phosphofructo-2-kinase / fructose-2,6-biphosphatase 4: AURDEDRAFT_102622.
D-Fructose 1-phosphate <=> Glycerone phosphate + D-Glyceraldehyde (R02568, EC 4.1.2.13). Catalysed by fructose-bisphosphate aldolase, class II: AURDEDRAFT_112497.
D-Glyceraldehyde => D-Glyceraldehyde 3-phosphate. ATP + D-Glyceraldehyde <=> ADP + D-Glyceraldehyde 3-phosphate (R01059, EC 2.7.1.28). Catalysed by triose/dihydroxyacetone kinase / FAD-AMP lyase (cyclizing): AURDEDRAFT_144277.
1,4-beta-D-Mannan => D-Mannose. 1,4-beta-D-Mannan + (n-1) H2O <=> n D-Mannose (R01332, EC 3.2.1.78). Catalysed by mannan endo-1,4-beta-mannosidase: AURDEDRAFT_109188, AURDEDRAFT_114381, AURDEDRAFT_187539, AURDEDRAFT_56289, AURDEDRAFT_69168, AURDEDRAFT_82949.
L-Rhamnofuranose => L-Rhamnono-1,4-lactone. L-Rhamnofuranose + NAD+ <=> L-Rhamnono-1,4-lactone + NADH + H+ (R03942, EC 1.1.1.173). Catalysed by L-rhamnose 1-dehydrogenase: AURDEDRAFT_80943.
D-Sorbitol <=> D-Fructose. D-Sorbitol + NAD+ <=> D-Fructose + NADH + H+ (R00875, EC 1.1.1.14). Catalysed by L-iditol 2-dehydrogenase: AURDEDRAFT_184845.
L-Fuconate => 2-Dehydro-3-deoxy-L-fuconate. L-Fuconate <=> 2-Dehydro-3-deoxy-L-fuconate + H2O (R03688, EC 4.2.1.68). Catalysed by L-fuconate dehydratase: AURDEDRAFT_115245.
L-Rhamnose => L-Rhamnono-1,4-lactone. L-Rhamnose + NADP+ <=> L-Rhamnono-1,4-lactone + NADPH + H+ (R10788, EC 1.1.1.377, 1.1.1.378). Catalysed by L-rhamnose 1-dehydrogenase: AURDEDRAFT_80943.
L-Rhamnose => L-Rhamnono-1,4-lactone. L-Rhamnose + NAD+ <=> L-Rhamnono-1,4-lactone + NADH + H+ (R10995, EC 1.1.1.378). Catalysed by L-rhamnose 1-dehydrogenase: AURDEDRAFT_80943.

[Modules complete in this genome]
GDP-Man biosynthesis, Man => GDP-Man (M01015)
GDP-Man biosynthesis, Fru-6P => GDP-Man (M01000)
